Central Metabolism in Nocardioides dokdonensis FR1436
Subsystem of EMBL GEMs Nocardioides dokdonensis FR1436, a genome-scale metabolic model of Nocardioides dokdonensis FR1436. It holds 4 reactions and 8 genes.
The model file names no subsystems; reactions are grouped by the subsystem or pathway that their identifiers have in BiGG, VMH, KEGG or MetaCyc, so a group may be only a fragment of its pathway.

- Myo-Inositol + Nicotinamide adenine dinucleotide => H+ + Nicotinamide adenine dinucleotide - reduced + 2-Inosose in the cytosol. Inositol 2-dehydrogenase (EC 1.1.1.18), encoded by WP_068105074.1 or WP_068108323.1.
- Acetoacetate + Succinyl-CoA => Acetoacetyl-CoA + Succinate in the cytosol. 3-oxoacid CoA-transferase (Succinyl-CoA: acetoacetate) (EC 2.8.3.5), encoded by WP_068110799.1 and WP_068114953.1.
- Menaquinone 8 [cytosol] + Succinate [cytosol] + 2 H+ [periplasm] => Fumarate [cytosol] + 2 H+ [cytosol] + Menaquinol 8 [cytosol]. Fumarate reductase / succinate dehydrogenase (irreversible) (periplasmic, membrane potential dissipating), encoded by WP_068105373.1 and WP_068105375.1 and WP_068105376.1.
- ATP + Phosphate + Pyruvate => AMP + H+ + Phosphoenolpyruvate + Diphosphate in the cytosol. Pyruvate,phosphate dikinase. (EC 2.7.9.1), encoded by WP_068107505.1.